Biotin biosynthesis in Burkholderia paludis

Class: Cofactor biosynthesis. Proteins placed by automatic annotation (unreviewed entries).

Sub-pathway: 7,8-diaminononanoate from 8-amino-7-oxononanoate (SAM route)
Step 1 of 1: adenosylmethionine--8-amino-7-oxononanoate transaminase (EC 2.6.1.62). Genes: bioA (BPA30113_03090, A0A6J5ELG6)
  (8S)-8-amino-7-oxononanoate + S-adenosyl-L-methionine = S-adenosyl-4-methylsulfanyl-2-oxobutanoate + (7R,8S)-7,8-diammoniononanoate [RHEA:16861]

Sub-pathway: biotin from 7,8-diaminononanoate
Step 1 of 2: dethiobiotin synthase (EC 6.3.3.3). Genes: bioD (BPA30113_03088, A0A6J5EPW5)
  (7R,8S)-7,8-diammoniononanoate + CO2 + ATP = (4R,5S)-dethiobiotin + ADP + phosphate + 3 H(+) [RHEA:15805]
Step 2 of 2: biotin synthase (EC 2.8.1.6). Genes: bioB (BPA30113_03087, A0A6J5ELF5)
  (4R,5S)-dethiobiotin + (sulfur carrier)-SH + 2 reduced [2Fe-2S]-[ferredoxin] + 2 S-adenosyl-L-methionine = (sulfur carrier)-H + biotin + 2 5'-deoxyadenosine + 2 L-methionine + 2 oxidized [2Fe-2S]-[ferredoxin] [RHEA:22060]

Not placed at a step:
Member: malonyl-[acyl-carrier protein] O-methyltransferase (EC 2.1.1.197). Genes: bioC (BPA30113_03180, A0A6J5E8S8)
  malonyl-[ACP] + S-adenosyl-L-methionine = malonyl-[ACP] methyl ester + S-adenosyl-L-homocysteine [RHEA:17105]
Member: 8-amino-7-oxononanoate synthase (EC 2.3.1.47). Genes: bioF (BPA30113_03089, A0A6J5EKK2)
  6-carboxyhexanoyl-[ACP] + L-alanine + H(+) = (8S)-8-amino-7-oxononanoate + holo-[ACP] + CO2 [RHEA:42288]
